Dopamine biosynthesis in Pterocles burchelli

Class: Catecholamine biosynthesis. Proteins placed by automatic annotation (unreviewed entries).

Other members. Genes: Th_0 (PTEBUR_R03554, A0A7K5YDK2)
